EMBL GEMs Campylobacter insulaenigrae NCTC 12927: Alanine and Aspartate Metabolism
Organism: Campylobacter insulaenigrae NCTC 12927
6 reactions and 6 genes.
The model file names no subsystems; reactions are grouped by the subsystem or pathway that their identifiers have in BiGG, VMH, KEGG or MetaCyc, so a group may be only a fragment of its pathway.

- L-Alanine <-> D-Alanine in the cytosol. Alanine racemase (EC 5.1.1.1), encoded by CINS_RS05445.
- 2-Oxoglutarate + L-Alanine <-> L-Glutamate + Pyruvate in the cytosol. L-alanine transaminase (EC 2.6.1.2), encoded by CINS_RS06765.
- 2-Oxoglutarate + L-Aspartate <-> L-Glutamate + Oxaloacetate in the cytosol. Aspartate transaminase (EC 2.6.1.1), encoded by CINS_RS02525.
- L-Asparagine + H2O -> L-Aspartate + Ammonium in the cytosol. L-asparaginase (EC 3.5.1.38), encoded by CINS_RS06660 or CINS_RS00410.
- L-Aspartate -> Fumarate + Ammonium in the cytosol. L-aspartase (EC 4.3.1.1), encoded by CINS_RS00640.
- L-Asparagine + H2O -> L-Aspartate + Ammonium in the periplasm. L-asparaginase (EC 3.5.1.38), encoded by CINS_RS00410.

Genes: CINS_RS05445, CINS_RS06765, CINS_RS06660, CINS_RS00410, CINS_RS00640, CINS_RS02525